Corynebacterium-Pseudopelargi (paromita98/RECONSTRUCTION-OF-GENOME-SCALE-METABOLIC-MODEL): type I lipoteichoic acid biosynthesis (S. aureus)
Organism: Corynebacterium pseudopelargi
63 reactions and 2 genes.

1. UTP:alpha-D-glucose-1-phosphate uridylyltransferase (rxn00213_c0), EC 2.7.7.64, 2.7.7.9
   UTP + Glucose-1-phosphate ⇌ PPi + UDP-glucose  (cytosol)

2. ATP:1,2-diacylglycerol 3-phosphotransferase (rxn06139_c0), EC 2.7.1.107
   ATP + 1,2-Diacyl-sn-glycerol ⇌ ADP + 1,2-diacyl-sn-glycerol 3-phosphate  (cytosol)
   Genes: NZ_CP033898_1_2004895_2005812

3. CTP:phosphatidate cytidyltransferase (rxn06043_c0), EC 2.7.7.41
   CTP + 1,2-diacyl-sn-glycerol 3-phosphate ⇌ PPi + H+ + CDP-diacylglycerol  (cytosol)
   Genes: NZ_CP033898_1_921803_922648

4. CDPdiacylglycerol:sn-glycerol-3-phosphate 3-phosphatidyltransferase (rxn06045_c0), EC 2.7.8.5
   Glycerol-3-phosphate + CDP-diacylglycerol ⇌ CMP + Phosphatidylglycerophosphate  (cytosol)

5. Phosphatidylglycerophosphate phosphohydrolase (rxn06080_c0), EC 3.1.3.27
   H2O + Phosphatidylglycerophosphate → Phosphate + H+ + Phosphatidylglycerol  (cytosol)

6. Phosphatidylglycerol phosphate phosphatase (Ecoli) (rxn10107_c0), EC 3.1.3.27
   H2O + Phosphatidylglycerophosphate → Phosphate + H+ + Phospatidylglycerol (Ecoli)  (cytosol)

7. diacylglycerol kinase (n-C12:0) (rxn08294_c0), EC 2.7.1.107
   ATP + 1,2-Diacyl-sn-glycerol didodecanoyl → ADP + 1,2-didodecanoyl-sn-glycerol 3-phosphate  (cytosol)
   Genes: NZ_CP033898_1_2004895_2005812

8. CDP-diacylglycerol synthetase (n-C12:0) (rxn08306_c0), EC 2.7.7.41
   CTP + 1,2-didodecanoyl-sn-glycerol 3-phosphate → PPi + H+ + CDP-1,2-didodecanoylglycerol  (cytosol)
   Genes: NZ_CP033898_1_921803_922648

9. Phosphatidylglycerol synthase (n-C12:0) (rxn09108_c0), EC 2.7.8.5
   Glycerol-3-phosphate + CDP-1,2-didodecanoylglycerol → CMP + Phosphatidylglycerophosphate didodecanoyl  (cytosol)

10. phosphatidylglycerol phosphate phosphatase (n-C14:0) (rxn09101_c0), EC 3.1.3.27
   H2O + Phosphatidylglycerophosphate didodecanoyl → Phosphate + H+ + Phosphatidylglycerol didodecanoyl  (cytosol)

11. diacylglycerol kinase (n-C14:0) (rxn08295_c0), EC 2.7.1.107
   ATP + 1,2-Diacyl-sn-glycerol ditetradecanoyl → ADP + 1,2-ditetradecanoyl-sn-glycerol 3-phosphate  (cytosol)
   Genes: NZ_CP033898_1_2004895_2005812

12. CDP-diacylglycerol synthetase (n-C14:0) (rxn08307_c0), EC 2.7.7.41
   CTP + 1,2-ditetradecanoyl-sn-glycerol 3-phosphate → PPi + H+ + CDP-1,2-ditetradecanoylglycerol  (cytosol)
   Genes: NZ_CP033898_1_921803_922648

13. Phosphatidylglycerol synthase (n-C14:0) (rxn09109_c0), EC 2.7.8.5
   Glycerol-3-phosphate + CDP-1,2-ditetradecanoylglycerol → CMP + Phosphatidylglycerophosphate ditetradecanoyl  (cytosol)

14. phosphatidylglycerol phosphate phosphatase (n-C14:0) (rxn09102_c0), EC 3.1.3.27
   H2O + Phosphatidylglycerophosphate ditetradecanoyl → Phosphate + H+ + Phosphatidylglycerol ditetradecanoyl  (cytosol)

15. diacylglycerol kinase (n-C14:1) (rxn08296_c0), EC 2.7.1.107
   ATP + 1,2-Diacyl-sn-glycerol ditetradec-7-enoyl → ADP + 1,2-ditetradec-7-enoyl-sn-glycerol 3-phosphate  (cytosol)
   Genes: NZ_CP033898_1_2004895_2005812

16. CDP-diacylglycerol synthetase (n-C14:1) (rxn08308_c0), EC 2.7.7.41
   CTP + 1,2-ditetradec-7-enoyl-sn-glycerol 3-phosphate → PPi + H+ + CDP-1,2-ditetradec-7-enoylglycerol  (cytosol)
   Genes: NZ_CP033898_1_921803_922648

17. Phosphatidylglycerol synthase (n-C14:1) (rxn09110_c0), EC 2.7.8.5
   Glycerol-3-phosphate + CDP-1,2-ditetradec-7-enoylglycerol → CMP + Phosphatidylglycerophosphate ditetradec-7-enoyl  (cytosol)

18. phosphatidylglycerol phosphate phosphatase (n-C14:1) (rxn09103_c0), EC 3.1.3.27
   H2O + Phosphatidylglycerophosphate ditetradec-7-enoyl → Phosphate + H+ + Phosphatidylglycerol ditetradec-7-enoyl  (cytosol)

19. diacylglycerol kinase (n-C16:0) (rxn08297_c0), EC 2.7.1.107
   ATP + 1,2-Diacyl-sn-glycerol dihexadecanoyl → ADP + 1,2-dihexadecanoyl-sn-glycerol 3-phosphate  (cytosol)
   Genes: NZ_CP033898_1_2004895_2005812

20. CDP-diacylglycerol synthetase (n-C16:0) (rxn08309_c0), EC 2.7.7.41
   CTP + 1,2-dihexadecanoyl-sn-glycerol 3-phosphate → PPi + H+ + CDP-1,2-dihexadecanoylglycerol  (cytosol)
   Genes: NZ_CP033898_1_921803_922648

21. Phosphatidylglycerol synthase (n-C16:0) (rxn09111_c0), EC 2.7.8.5
   Glycerol-3-phosphate + CDP-1,2-dihexadecanoylglycerol → CMP + Phosphatidylglycerophosphate dihexadecanoyl  (cytosol)

22. phosphatidylglycerol phosphate phosphatase (n-C16:0) (rxn09104_c0), EC 3.1.3.27
   H2O + Phosphatidylglycerophosphate dihexadecanoyl → Phosphate + H+ + Phosphatidylglycerol dihexadecanoyl  (cytosol)

23. diacylglycerol kinase (n-C16:1) (rxn08298_c0), EC 2.7.1.107
   ATP + 1,2-Diacyl-sn-glycerol dihexadec-9-enoyl → ADP + 1,2-dihexadec-9-enoyl-sn-glycerol 3-phosphate  (cytosol)
   Genes: NZ_CP033898_1_2004895_2005812

24. CDP-diacylglycerol synthetase (n-C16:1) (rxn08310_c0), EC 2.7.7.41
   CTP + 1,2-dihexadec-9-enoyl-sn-glycerol 3-phosphate → PPi + H+ + CDP-1,2-dihexadec-9-enoylglycerol  (cytosol)
   Genes: NZ_CP033898_1_921803_922648

25. Phosphatidylglycerol synthase (n-C16:1) (rxn09112_c0), EC 2.7.8.5
   Glycerol-3-phosphate + CDP-1,2-dihexadec-9-enoylglycerol → CMP + Phosphatidylglycerophosphate dihexadec-9-enoyl  (cytosol)

26. phosphatidylglycerol phosphate phosphatase (n-C16:1) (rxn09105_c0), EC 3.1.3.27
   H2O + Phosphatidylglycerophosphate dihexadec-9-enoyl → Phosphate + H+ + Phosphatidylglycerol dihexadec-9-enoyl  (cytosol)

27. diacylglycerol kinase (n-C18:0) (rxn08299_c0), EC 2.7.1.107
   ATP + 1,2-Diacyl-sn-glycerol dioctadecanoyl → ADP + 1,2-dioctadecanoyl-sn-glycerol 3-phosphate  (cytosol)
   Genes: NZ_CP033898_1_2004895_2005812

28. CDP-diacylglycerol synthetase (n-C18:0) (rxn08311_c0), EC 2.7.7.41
   CTP + 1,2-dioctadecanoyl-sn-glycerol 3-phosphate → PPi + H+ + CDP-1,2-dioctadecanoylglycerol  (cytosol)
   Genes: NZ_CP033898_1_921803_922648

29. Phosphatidylglycerol synthase (n-C18:0) (rxn09113_c0), EC 2.7.8.5
   Glycerol-3-phosphate + CDP-1,2-dioctadecanoylglycerol → CMP + Phosphatidylglycerophosphate dioctadecanoyl  (cytosol)

30. phosphatidylglycerol phosphate phosphatase (n-C18:0) (rxn09106_c0), EC 3.1.3.27
   H2O + Phosphatidylglycerophosphate dioctadecanoyl → Phosphate + H+ + Phosphatidylglycerol dioctadecanoyl  (cytosol)

31. diacylglycerol kinase (n-C18:1) (rxn08300_c0), EC 2.7.1.107
   ATP + 1,2-Diacyl-sn-glycerol dioctadec-11-enoyl → ADP + 1,2-dioctadec-11-enoyl-sn-glycerol 3-phosphate  (cytosol)
   Genes: NZ_CP033898_1_2004895_2005812

32. CDP-diacylglycerol synthetase (n-C18:1) (rxn08312_c0), EC 2.7.7.41
   CTP + 1,2-dioctadec-11-enoyl-sn-glycerol 3-phosphate → PPi + H+ + CDP-1,2-dioctadec-11-enoylglycerol  (cytosol)
   Genes: NZ_CP033898_1_921803_922648

33. Phosphatidylglycerol synthase (n-C18:1) (rxn09114_c0), EC 2.7.8.5
   Glycerol-3-phosphate + CDP-1,2-dioctadec-11-enoylglycerol → CMP + Phosphatidylglycerophosphate dioctadec-11-enoyl  (cytosol)

34. phosphatidylglycerol phosphate phosphatase (n-C18:1) (rxn09107_c0), EC 3.1.3.27
   H2O + Phosphatidylglycerophosphate dioctadec-11-enoyl → Phosphate + H+ + Phosphatidylglycerol dioctadec-11-enoyl  (cytosol)

35. isoheptadecanoyl-Diacylglycerol kinase (rxn10253_c0), EC 2.7.1.107
   ATP + 1,2-Diisoheptadecanoyl-sn-glycerol → ADP + 1,2-diisoheptadecanoyl-sn-glycerol 3-phosphate  (cytosol)
   Genes: NZ_CP033898_1_2004895_2005812

36. isoheptadecanoyl-phosphatidate cytidylyltransferase (rxn10220_c0), EC 2.7.7.41
   CTP + 1,2-diisoheptadecanoyl-sn-glycerol 3-phosphate ⇌ PPi + H+ + CDP-1,2-diisoheptadecanoylglycerol  (cytosol)
   Genes: NZ_CP033898_1_921803_922648

37. isoheptadecanoyl-CDPdiacylglycerol:sn-glycerol-3-phosphate 3-phosphatidyltransferase (rxn10259_c0), EC 2.7.8.5
   Glycerol-3-phosphate + CDP-1,2-diisoheptadecanoylglycerol ⇌ CMP + Diisoheptadecanoylphosphatidylglycerophosphate  (cytosol)

38. isoheptadecanoyl-Phosphatidylglycerophosphate phosphohydrolase (rxn10265_c0), EC 3.1.3.27
   H2O + Diisoheptadecanoylphosphatidylglycerophosphate → Phosphate + H+ + Diisoheptadecanoylphosphatidylglycerol  (cytosol)

39. anteisoheptadecanoyl-Diacylglycerol kinase (rxn10254_c0), EC 2.7.1.107
   ATP + 1,2-Dianteisoheptadecanoyl-sn-glycerol → ADP + 1,2-dianteisoheptadecanoyl-sn-glycerol 3-phosphate  (cytosol)
   Genes: NZ_CP033898_1_2004895_2005812

40. anteisoheptadecanoyl-phosphatidate cytidylyltransferase (rxn10221_c0), EC 2.7.7.41
   CTP + 1,2-dianteisoheptadecanoyl-sn-glycerol 3-phosphate ⇌ PPi + H+ + CDP-1,2-dianteisoheptadecanoylglycerol  (cytosol)
   Genes: NZ_CP033898_1_921803_922648

41. anteisoheptadecanoyl-CDPdiacylglycerol:sn-glycerol-3-phosphate 3-phosphatidyltransferase (rxn10260_c0), EC 2.7.8.5
   Glycerol-3-phosphate + CDP-1,2-dianteisoheptadecanoylglycerol ⇌ CMP + Dianteisoheptadecanoylphosphatidylglycerophosphate  (cytosol)

42. anteisoheptadecanoyl-Phosphatidylglycerophosphate phosphohydrolase (rxn10266_c0), EC 3.1.3.27
   H2O + Dianteisoheptadecanoylphosphatidylglycerophosphate → Phosphate + H+ + Dianteisoheptadecanoylphosphatidylglycerol  (cytosol)

43. isotetradecanoyl-Diacylglycerol kinase (rxn10255_c0), EC 2.7.1.107
   ATP + 1,2-Diisotetradecanoyl-sn-glycerol → ADP + 1,2-diisotetradecanoyl-sn-glycerol 3-phosphate  (cytosol)
   Genes: NZ_CP033898_1_2004895_2005812

44. isotetradecanoyl-phosphatidate cytidylyltransferase (rxn10222_c0), EC 2.7.7.41
   CTP + 1,2-diisotetradecanoyl-sn-glycerol 3-phosphate ⇌ PPi + H+ + CDP-1,2-diisotetradecanoylglycerol  (cytosol)
   Genes: NZ_CP033898_1_921803_922648

45. isotetradecanoyl-CDPdiacylglycerol:sn-glycerol-3-phosphate 3-phosphatidyltransferase (rxn10261_c0), EC 2.7.8.5
   Glycerol-3-phosphate + CDP-1,2-diisotetradecanoylglycerol ⇌ CMP + Diisotetradecanoylphosphatidylglycerophosphate  (cytosol)

46. isotetradecanoyl-Phosphatidylglycerophosphate phosphohydrolase (rxn10267_c0), EC 3.1.3.27
   H2O + Diisotetradecanoylphosphatidylglycerophosphate → Phosphate + H+ + Diisotetradecanoylphosphatidylglycerol  (cytosol)

47. isopentadecanoyl-Diacylglycerol kinase (rxn10256_c0), EC 2.7.1.107
   ATP + 1,2-Diisopentadecanoyl-sn-glycerol → ADP + 1,2-diisopentadecanoyl-sn-glycerol 3-phosphate  (cytosol)
   Genes: NZ_CP033898_1_2004895_2005812

48. isopentadecanoyl-phosphatidate cytidylyltransferase (rxn10223_c0), EC 2.7.7.41
   CTP + 1,2-diisopentadecanoyl-sn-glycerol 3-phosphate ⇌ PPi + H+ + CDP-1,2-diisopentadecanoylglycerol  (cytosol)
   Genes: NZ_CP033898_1_921803_922648

49. isopentadecanoyl-CDPdiacylglycerol:sn-glycerol-3-phosphate 3-phosphatidyltransferase (rxn10262_c0), EC 2.7.8.5
   Glycerol-3-phosphate + CDP-1,2-diisopentadecanoylglycerol ⇌ CMP + Diisopentadecanoylphosphatidylglycerophosphate  (cytosol)

50. isopentadecanoyl-Phosphatidylglycerophosphate phosphohydrolase (rxn10268_c0), EC 3.1.3.27
   H2O + Diisopentadecanoylphosphatidylglycerophosphate → Phosphate + H+ + Diisopentadecanoylphosphatidylglycerol  (cytosol)

51. anteisopentadecanoyl-Diacylglycerol kinase (rxn10257_c0), EC 2.7.1.107
   ATP + 1,2-Dianteisopentadecanoyl-sn-glycerol → ADP + 1,2-dianteisopentadecanoyl-sn-glycerol 3-phosphate  (cytosol)
   Genes: NZ_CP033898_1_2004895_2005812

52. anteisopentadecanoyl-phosphatidate cytidylyltransferase (rxn10224_c0), EC 2.7.7.41
   CTP + 1,2-dianteisopentadecanoyl-sn-glycerol 3-phosphate ⇌ PPi + H+ + CDP-1,2-dianteisopentadecanoylglycerol  (cytosol)
   Genes: NZ_CP033898_1_921803_922648

53. anteisopentadecanoyl-CDPdiacylglycerol:sn-glycerol-3-phosphate 3-phosphatidyltransferase (rxn10263_c0), EC 2.7.8.5
   Glycerol-3-phosphate + CDP-1,2-dianteisopentadecanoylglycerol ⇌ CMP + Dianteisopentadecanoylphosphatidylglycerophosphate  (cytosol)

54. anteisopentadecanoyl-Phosphatidylglycerophosphate phosphohydrolase (rxn10269_c0), EC 3.1.3.27
   H2O + Dianteisopentadecanoylphosphatidylglycerophosphate → Phosphate + H+ + Dianteisopentadecanoylphosphatidylglycerol  (cytosol)

55. isohexadecanoyl-Diacylglycerol kinase (rxn10258_c0), EC 2.7.1.107
   ATP + 1,2-Diisohexadecanoyl-sn-glycerol → ADP + 1,2-diisohexadecanoyl-sn-glycerol 3-phosphate  (cytosol)
   Genes: NZ_CP033898_1_2004895_2005812

56. isohexadecanoyl-phosphatidate cytidylyltransferase (rxn10225_c0), EC 2.7.7.41
   CTP + 1,2-diisohexadecanoyl-sn-glycerol 3-phosphate ⇌ PPi + H+ + CDP-1,2-diisohexadecanoylglycerol  (cytosol)
   Genes: NZ_CP033898_1_921803_922648

57. isohexadecanoyl-CDPdiacylglycerol:sn-glycerol-3-phosphate 3-phosphatidyltransferase (rxn10264_c0), EC 2.7.8.5
   Glycerol-3-phosphate + CDP-1,2-diisohexadecanoylglycerol ⇌ CMP + Diisohexadecanoylphosphatidylglycerophosphate  (cytosol)

58. isohexadecanoyl-Phosphatidylglycerophosphate phosphohydrolase (rxn10270_c0), EC 3.1.3.27
   H2O + Diisohexadecanoylphosphatidylglycerophosphate → Phosphate + H+ + Diisohexadecanoylphosphatidylglycerol  (cytosol)

59. CDP-2-O-(3'-hydroxy)geranyl-3-O-geranyl-sn-glycerol synthase (rxn10457_c0), EC 2.7.7.41
   CTP + 2-O-(3’-hydroxy)geranyl-3-O-geranyl-sn-glycerol → PPi + CDP-2-O-(3’-hydroxy)geranyl-3-O-geranyl-sn-glycerol  (cytosol)
   Genes: NZ_CP033898_1_921803_922648

60. PGP phosphatase (rxn20527_c0), EC 3.1.3.27
   H2O + phosphatidylglycerolphosphate (1-oleoyl, 2-palmitoyl) → Phosphate + (2S)-2,3-dihydroxypropyl (2R)-2-(hexadecanoyloxy)-3-[(9Z)-octadec-9-enoyloxy]propyl phosphate  (cytosol)

61. phosphatidylglycerol phosphatase (rxn36936_c0), EC 3.1.3.27
   H2O + phosphatidylglycerolphosphate (1,2-di-stearoyl) → Phosphate + phosphatidylglycerol (dioctadecanoyl, n-C18:0)  (cytosol)

62. phosphatidylglycerol phosphatase (rxn36937_c0), EC 3.1.3.27
   H2O + 1,2-dipalmitoyl-phosphatidylglycerol-phosphate → Phosphate + (2R)-2,3-bis(hexadecanoyloxy)propyl (2S)-2,3-dihydroxypropyl phosphate  (cytosol)

63. phosphatidylglycerol phosphatase (rxn36938_c0), EC 3.1.3.27
   H2O + Phosphatidylglycerophosphate (dihexadec-9-enoyl, n-C16:1) → Phosphate + phosphatidylglycerol (dihexadec-9-enoyl, n-C16:1)  (cytosol)

Genes: NZ_CP033898_1_921803_922648, NZ_CP033898_1_2004895_2005812